# Citrate cycle (TCA cycle) - Streptococcus nidrosiense
KEGG pathway snid00020
Organism: Streptococcus nidrosiense (Prokaryotes > Bacteria > Bacilli > Streptococcus)
The steps and any description are KEGG's general ones. This genome's genes are matched to them by orthology.
Only part of this genome's gene assignments is listed here.
Class: Metabolism > Carbohydrate metabolism

The citrate cycle (TCA cycle, Krebs cycle) is an important aerobic pathway for the final steps of the oxidation of carbohydrates and fatty acids. The cycle starts with acetyl-CoA, the activated form of acetate, derived from glycolysis and pyruvate oxidation for carbohydrates and from beta oxidation of fatty acids. The two-carbon acetyl group in acetyl-CoA is transferred to the four-carbon compound of oxaloacetate to form the six-carbon compound of citrate. In a series of reactions two carbons in citrate are oxidized to CO2 and the reaction pathway supplies NADH for use in the oxidative phosphorylation and other metabolic processes. The pathway also supplies important precursor metabolites including 2-oxoglutarate. At the end of the cycle the remaining four-carbon part is transformed back to oxaloacetate. According to the genome sequence data, many organisms seem to lack genes for the full cycle, but contain genes for specific segments.

Reactions:
- Enzyme N6-(dihydrolipoyl)lysine <=> Enzyme N6-(lipoyl)lysine. Enzyme N6-(dihydrolipoyl)lysine + NAD+ <=> Enzyme N6-(lipoyl)lysine + NADH + H+ (R07618, EC 1.8.1.4). Catalysed by dihydrolipoyl dehydrogenase: lpdA (AAFQ93_06550).
- Pyruvate + Thiamin diphosphate => 2-(alpha-Hydroxyethyl)thiamine diphosphate. Pyruvate + Thiamin diphosphate <=> 2-(alpha-Hydroxyethyl)thiamine diphosphate + CO2 (R00014, EC 1.2.4.1). Catalysed by pyruvate dehydrogenase E1 component subunit alpha: AAFQ93_06565; pyruvate dehydrogenase E1 component subunit beta: AAFQ93_06560.
- 2-(alpha-Hydroxyethyl)thiamine diphosphate + Enzyme N6-(lipoyl)lysine <=> [Dihydrolipoyllysine-residue acetyltransferase] S-acetyldihydrolipoyllysine + Thiamin diphosphate (R03270, EC 1.2.4.1). Catalysed by pyruvate dehydrogenase E1 component subunit alpha: AAFQ93_06565; pyruvate dehydrogenase E1 component subunit beta: AAFQ93_06560.
